Organism: Agrobacterium bohemicum. Proteins placed by automatic annotation (unreviewed entries).

Sub-pathway: phosphatidylethanolamine from CDP-diacylglycerol
Step 2 of 2: phosphatidylserine decarboxylase (EC 4.1.1.65). Genes: psd (ATO67_02970, A0A135P4R7)
  a 1,2-diacyl-sn-glycero-3-phospho-L-serine + H(+) = a 1,2-diacyl-sn-glycero-3-phosphoethanolamine + CO2 [RHEA:20828]

Pathway: phosphatidylethanolamine biosynthesis (phospholipid metabolism) in Agrobacterium bohemicum.
